Histidine metabolism - Georgenia yuyongxinii
KEGG pathway gyu00340
Organism: Georgenia yuyongxinii (Prokaryotes > Bacteria > Actinomycetota > Georgenia)
The steps and any description are KEGG's general ones. This genome's genes are matched to them by orthology.
Class: Metabolism > Amino acid metabolism

Histidine biosynthesis, PRPP => histidine (module M00026, complete in this genome)
Step 1: 5-Phospho-alpha-D-ribose 1-diphosphate <=> 1-(5-Phospho-D-ribosyl)-ATP. 1-(5-Phospho-D-ribosyl)-ATP + Diphosphate <=> ATP + 5-Phospho-alpha-D-ribose 1-diphosphate (R01071, EC 2.4.2.17). Catalysed by ATP phosphoribosyltransferase: FE374_09830.
Step 2: 1-(5-Phospho-D-ribosyl)-ATP => Phosphoribosyl-AMP. 1-(5-Phospho-D-ribosyl)-ATP + H2O <=> Phosphoribosyl-AMP + Diphosphate (R04035, EC 3.6.1.31). Catalysed by phosphoribosyl-ATP pyrophosphohydrolase: FE374_09835.
Step 3: Phosphoribosyl-AMP => 5-(5-Phospho-D-ribosylaminoformimino)-1-(5-phosphoribosyl)-imidazole-4-carboxamide. Phosphoribosyl-AMP + H2O <=> 5-(5-Phospho-D-ribosylaminoformimino)-1-(5-phosphoribosyl)-imidazole-4-carboxamide (R04037, EC 3.5.4.19). Catalysed by phosphoribosyl-AMP cyclohydrolase: hisI (FE374_07450).
Step 4: 5-(5-Phospho-D-ribosylaminoformimino)-1-(5-phosphoribosyl)-imidazole-4-carboxamide <=> N-(5'-Phospho-D-1'-ribulosylformimino)-5-amino-1-(5''-phospho-D-ribosyl)-4-imidazolecarboxamide (R04640, EC 5.3.1.16). Catalysed by phosphoribosyl isomerase A: priA (FE374_06700).
Step 5: N-(5'-Phospho-D-1'-ribulosylformimino)-5-amino-1-(5''-phospho-D-ribosyl)-4-imidazolecarboxamide => D-erythro-1-(Imidazol-4-yl)glycerol 3-phosphate. N-(5'-Phospho-D-1'-ribulosylformimino)-5-amino-1-(5''-phospho-D-ribosyl)-4-imidazolecarboxamide + L-Glutamine <=> D-erythro-1-(Imidazol-4-yl)glycerol 3-phosphate + 1-(5'-Phosphoribosyl)-5-amino-4-imidazolecarboxamide + L-Glutamate (R04558, EC 4.3.2.10). Catalysed by imidazole glycerol-phosphate synthase subunit HisF: hisF (FE374_07440); imidazole glycerol-phosphate synthase subunit HisH: hisH (FE374_06695).
Step 6: D-erythro-1-(Imidazol-4-yl)glycerol 3-phosphate => 3-(Imidazol-4-yl)-2-oxopropyl phosphate. D-erythro-1-(Imidazol-4-yl)glycerol 3-phosphate <=> 3-(Imidazol-4-yl)-2-oxopropyl phosphate + H2O (R03457, EC 4.2.1.19). Catalysed by imidazoleglycerol-phosphate dehydratase: hisB (FE374_06685).
Step 7: 3-(Imidazol-4-yl)-2-oxopropyl phosphate <=> L-Histidinol phosphate. L-Histidinol phosphate + 2-Oxoglutarate <=> 3-(Imidazol-4-yl)-2-oxopropyl phosphate + L-Glutamate (R03243, EC 2.6.1.9). Catalysed by histidinol-phosphate aminotransferase: FE374_06680, hisC (FE374_17960).
Step 8: L-Histidinol phosphate => L-Histidinol. L-Histidinol phosphate + H2O <=> L-Histidinol + Orthophosphate (R03013, EC 3.1.3.15). Catalysed by histidinol-phosphatase: hisN (FE374_13660).
Step 9: L-Histidinol => L-Histidinal. L-Histidinol + NAD+ <=> L-Histidinal + NADH + H+ (R03012, EC 1.1.1.23). Catalysed by histidinol dehydrogenase: hisD (FE374_06670).
Step 10: L-Histidinal => L-Histidine. L-Histidinal + H2O + NAD+ <=> L-Histidine + NADH + H+ (R01163, EC 1.1.1.23). Catalysed by histidinol dehydrogenase: hisD.

Histidine degradation, histidine => N-formiminoglutamate => glutamate (module M00045, complete in this genome)
Step 1: L-Histidine => Urocanate. L-Histidine <=> Urocanate + Ammonia (R01168, EC 4.3.1.3). Catalysed by histidine ammonia-lyase: hutH (FE374_08155), FE374_16945.
Step 2: Urocanate => 4-Imidazolone-5-propanoate. 4-Imidazolone-5-propanoate <=> Urocanate + H2O (R02914, EC 4.2.1.49). Catalysed by urocanate hydratase: FE374_08150.
Step 3: 4-Imidazolone-5-propanoate => N-Formimino-L-glutamate. 4-Imidazolone-5-propanoate + H2O <=> N-Formimino-L-glutamate (R02288, EC 3.5.2.7). Catalysed by imidazolonepropionase: FE374_08145.
Step 4: N-Formimino-L-glutamate => N-Formyl-L-glutamate. Reaction R02286. No gene is listed for this step.
Step 5: N-Formyl-L-glutamate => L-Glutamate. Reaction R00525. No gene is listed for this step.
Alternative to steps 4-5: N-Formimino-L-glutamate => L-Glutamate. N-Formimino-L-glutamate + H2O <=> L-Glutamate + Formamide (R02285, EC 3.5.3.8). Catalysed by formiminoglutamase: FE374_08160.

Further reactions
Imidazole-4-acetaldehyde => Imidazole-4-acetate. Imidazole-4-acetaldehyde + NAD+ + H2O <=> Imidazole-4-acetate + NADH + H+ (R04065, EC 1.2.1.3). Catalysed by aldehyde dehydrogenase (NAD+): FE374_00900, FE374_04930, FE374_14350.

Modules complete in this genome
Histidine biosynthesis, PRPP => histidine (M00026)
Histidine degradation, histidine => N-formiminoglutamate => glutamate (M00045)
